Galactose metabolism in Streptomyces aurantiacus NRRL ISP 5412
Subsystem of EMBL GEMs Streptomyces aurantiacus NRRL ISP 5412, a genome-scale metabolic model of Streptomyces aurantiacus NRRL ISP 5412. It holds 4 reactions and 3 genes.
The model file names no subsystems; reactions are grouped by the subsystem or pathway that their identifiers have in BiGG, VMH, KEGG or MetaCyc, so a group may be only a fragment of its pathway.

reaction | equation | compartment | EC | gene rule | PMID
GALT: Galactose 1 phosphate uridylyltransferase | Alpha-D-Galactose 1-phosphate + H+ + UTP <=> Diphosphate + UDPgalactose | cytosol | 2.7.7.64 | WP_055507391.1 | -
RAFGH: Raffinose galactohydrolase | H2O + Raffinose => D-Galactose + Sucrose | cytosol | 3.2.1.22 | WP_055509580.1 | -
GLCAASE3: Beta-glucuronidase (tryptophanyl) | H2O + Tryptophanyl-beta-D-glucuronide => D-Glucuronate + H+ + L-Tryptophan | cytosol | - | WP_055513531.1 | -
GLCURT: Glucuronosyltransferase (tryptophanyl) | L-Tryptophan + UDP-D-glucuronate <=> UDP + Tryptophanyl-beta-D-glucuronide | cytosol | - | - | -

Genes: WP_055507391.1, WP_055513531.1, WP_055509580.1